Peptidoglycan biosynthesis in Fructilactobacillus fructivorans

Class: Cell wall biogenesis. Proteins placed by automatic annotation (unreviewed entries).

Member: D-alanine--D-alanine ligase (EC 6.3.2.4). Genes: ddl (LfDm3_0828, A0A0C1PNS4)
  2 D-alanine + ATP = D-alanyl-D-alanine + ADP + phosphate + H(+) [RHEA:11224]
Member: UDP-N-acetylmuramate dehydrogenase (EC 1.3.1.98). Genes: murB (LfDm3_0885, A0A0C1Q1F0)
  UDP-N-acetyl-alpha-D-muramate + NADP(+) = UDP-N-acetyl-3-O-(1-carboxyvinyl)-alpha-D-glucosamine + NADPH + H(+) [RHEA:12248]
Member: glutamate racemase (EC 5.1.1.3). Genes: murI (LfDm3_0786, A0A0C1M5R0)
  L-glutamate = D-glutamate [RHEA:12813]
Member: UDP-N-acetylmuramoyl-L-alanine--D-glutamate ligase (EC 6.3.2.9). Genes: murD (LfDm3_1150, A0A0C1LXA4)
  UDP-N-acetyl-alpha-D-muramoyl-L-alanine + D-glutamate + ATP = UDP-N-acetyl-alpha-D-muramoyl-L-alanyl-D-glutamate + ADP + phosphate + H(+) [RHEA:16429]
Member: UDP-N-acetylmuramoyl-L-alanyl-D-glutamate--L-lysine ligase (EC 6.3.2.7). Genes: murE (LfDm3_0482, A0A0C1PMU3)
  UDP-N-acetyl-alpha-D-muramoyl-L-alanyl-D-glutamate + L-lysine + ATP = UDP-N-acetyl-alpha-D-muramoyl-L-alanyl-gamma-D-glutamyl-L-lysine + ADP + phosphate + H(+) [RHEA:17969]
Member: UDP-N-acetylglucosamine 1-carboxyvinyltransferase (EC 2.5.1.7). Genes: murA (LfDm3_1190, A0A0C1M418), murA (LfDm3_0833, A0A0C1PNT0)
  phosphoenolpyruvate + UDP-N-acetyl-alpha-D-glucosamine = UDP-N-acetyl-3-O-(1-carboxyvinyl)-alpha-D-glucosamine + phosphate [RHEA:18681]
Member: phospho-N-acetylmuramoyl-pentapeptide-transferase (EC 2.7.8.13). Genes: mraY (LfDm3_1151, A0A0C1PN11)
  UDP-N-acetyl-alpha-D-muramoyl-L-alanyl-gamma-D-glutamyl-L-lysyl-D-alanyl-D-alanine + di-trans,octa-cis-undecaprenyl phosphate = Mur2Ac(oyl-L-Ala-gamma-D-Glu-L-Lys-D-Ala-D-Ala)-di-trans,octa-cis-undecaprenyl diphosphate + UMP [RHEA:21920]
Member: undecaprenyldiphospho-muramoylpentapeptide beta-N-acetylglucosaminyltransferase (EC 2.4.1.227). Genes: murG (LfDm3_1149, A0A0C1M534)
  Mur2Ac(oyl-L-Ala-gamma-D-Glu-L-Lys-D-Ala-D-Ala)-di-trans,octa-cis-undecaprenyl diphosphate + UDP-N-acetyl-alpha-D-glucosamine = beta-D-GlcNAc-(1->4)-Mur2Ac(oyl-L-Ala-gamma-D-Glu-L-Lys-D-Ala-D-Ala)-di-trans,octa-cis-undecaprenyl diphosphate + UDP + H(+) [RHEA:23192]
Member: UDP-N-acetylmuramate--L-alanine ligase (EC 6.3.2.8). Genes: murC (LfDm3_0502, A0A0C1PMW6)
  UDP-N-acetyl-alpha-D-muramate + L-alanine + ATP = UDP-N-acetyl-alpha-D-muramoyl-L-alanine + ADP + phosphate + H(+) [RHEA:23372]
Member: UDP-N-acetylmuramoyl-tripeptide--D-alanyl-D-alanine ligase (EC 6.3.2.10). Genes: murF (LfDm3_1185, A0A0C1M413)
  D-alanyl-D-alanine + UDP-N-acetyl-alpha-D-muramoyl-L-alanyl-gamma-D-glutamyl-meso-2,6-diaminopimelate + ATP = UDP-N-acetyl-alpha-D-muramoyl-L-alanyl-gamma-D-glutamyl-meso-2,6-diaminopimeloyl-D-alanyl-D-alanine + ADP + phosphate + H(+) [RHEA:28374]
  UDP-N-acetyl-alpha-D-muramoyl-L-alanyl-gamma-D-glutamyl-L-lysine + D-alanyl-D-alanine + ATP = UDP-N-acetyl-alpha-D-muramoyl-L-alanyl-gamma-D-glutamyl-L-lysyl-D-alanyl-D-alanine + ADP + phosphate + H(+) [RHEA:16085]
Member: lipid II isoglutaminyl synthase (glutamine-hydrolyzing) (EC 6.3.5.13); glutaminase (EC 3.5.1.2). Genes: gatD (LfDm3_0849, A0A0C1PLI6)
  beta-D-GlcNAc-(1->4)-Mur2Ac(oyl-L-Ala-gamma-D-Glu-L-Lys-D-Ala-D-Ala)-di-trans,octa-cis-undecaprenyl diphosphate + L-glutamine + ATP + H2O = beta-D-GlcNAc-(1->4)-Mur2Ac(oyl-L-Ala-D-isoglutaminyl-L-Lys-D-Ala-D-Ala)-di-trans,octa-cis-undecaprenyl diphosphate + L-glutamate + ADP + phosphate + H(+) [RHEA:57928]
  L-glutamine + H2O = L-glutamate + NH4(+) [RHEA:15889]
Member: lipid II isoglutaminyl synthase (glutamine-hydrolyzing) (EC 6.3.5.13). Genes: murT (LfDm3_0848, A0A0C1PNV2)
  beta-D-GlcNAc-(1->4)-Mur2Ac(oyl-L-Ala-gamma-D-Glu-L-Lys-D-Ala-D-Ala)-di-trans,octa-cis-undecaprenyl diphosphate + L-glutamine + ATP + H2O = beta-D-GlcNAc-(1->4)-Mur2Ac(oyl-L-Ala-D-isoglutaminyl-L-Lys-D-Ala-D-Ala)-di-trans,octa-cis-undecaprenyl diphosphate + L-glutamate + ADP + phosphate + H(+) [RHEA:57928]
  beta-D-GlcNAc-(1->4)-Mur2Ac(oyl-L-Ala-gamma-D-O-P-Glu-L-Lys-D-Ala-D-Ala)-di-trans,octa-cis-undecaprenyl diphosphate + NH4(+) = beta-D-GlcNAc-(1->4)-Mur2Ac(oyl-L-Ala-D-isoglutaminyl-L-Lys-D-Ala-D-Ala)-di-trans,octa-cis-undecaprenyl diphosphate + phosphate + H(+) [RHEA:57932]
  beta-D-GlcNAc-(1->4)-Mur2Ac(oyl-L-Ala-gamma-D-Glu-L-Lys-D-Ala-D-Ala)-di-trans,octa-cis-undecaprenyl diphosphate + ATP = beta-D-GlcNAc-(1->4)-Mur2Ac(oyl-L-Ala-gamma-D-O-P-Glu-L-Lys-D-Ala-D-Ala)-di-trans,octa-cis-undecaprenyl diphosphate + ADP [RHEA:59488]
Other members. Genes: LfDm3_1223 (A0A0C1PK27), LfDm3_0395 (A0A0C1PRF9)
